Protein modification > glycosylation > N-linked glycosylation > dolichol-phosphate-linked oligosaccharide precursor assembly > ALG13-ALG14 UDP-N-acetylglucosamine transferase heterodimer > membrane-anchor component ALG14
Chlamydomonas reinhardtii, MapMan bin assignment (PLAZA 5.0)

Identifier: 18.1.1.4.2.2
Parent bin: Protein modification > glycosylation > N-linked glycosylation > dolichol-phosphate-linked oligosaccharide precursor assembly > ALG13-ALG14 UDP-N-acetylglucosamine transferase heterodimer

Genes assigned to this bin (2):
- CHLRE_16g669950v5 (uncharacterized protein)
- CHLRE_16g667701v5 (uncharacterized protein)
